Organism: Utricularia gibba
Source: MapMan bin assignment (PLAZA 5.0)

Genes assigned to this bin (1):
- unitig_0.g193

MapMan bin: Lipid metabolism > glycerolipid biosynthesis > phosphatidylglycerol > phosphatidylglycerophosphate synthase (PGPS)
Identifier: 5.2.7.2
Parent bin: Lipid metabolism > glycerolipid biosynthesis > phosphatidylglycerol
